# Chlorocyclohexane and chlorobenzene degradation - Bradyrhizobium xenonodulans
KEGG pathway bxn00361
Organism: Bradyrhizobium xenonodulans (Prokaryotes > Bacteria > Alphaproteobacteria > Bradyrhizobium)
The steps and any description are KEGG's general ones. This genome's genes are matched to them by orthology.
Only part of this genome's gene assignments is listed here.
Class: Metabolism > Xenobiotics biodegradation and metabolism

[Reactions]
- 2-Chloromaleylacetate => 2-Maleylacetate. 2-Chloromaleylacetate + NADH <=> 2-Maleylacetate + NAD+ + Cl- (R05355, EC 1.3.1.32). Catalysed by maleylacetate reductase: I3J27_13040, I3J27_38015.
- Benzene-1,2,4-triol => 2-Maleylacetate. Benzene-1,2,4-triol + Oxygen <=> 2-Maleylacetate (R03891, EC 1.13.11.37). Catalysed by hydroxyquinol 1,2-dioxygenase: I3J27_10360, I3J27_13025.
- 2,5-Dichloro-4-oxohex-2-enedioate => 2-Chloro-3-oxoadipate. 2,5-Dichloro-4-oxohex-2-enedioate + 2 NADH + 2 H+ <=> 2-Chloro-3-oxoadipate + Hydrochloric acid + 2 NAD+ (R06848, EC 1.3.1.32). Catalysed by maleylacetate reductase: I3J27_13040, I3J27_38015.
- 4-Chlorocatechol => 3-Chloro-cis,cis-muconate. 4-Chlorocatechol + Oxygen <=> 3-Chloro-cis,cis-muconate (R04258, EC 1.13.11.1). Catalysed by catechol 1,2-dioxygenase: I3J27_38375.
- 3-Chloro-cis,cis-muconate => Protoanemonin. 3-Chloro-cis,cis-muconate <=> Protoanemonin + Hydrochloric acid + CO2 (R05390, EC 5.5.1.1). Catalysed by muconate cycloisomerase: I3J27_32585, I3J27_37075.
- 4-Chlorocatechol => 5-Chloro-2-hydroxymuconic semialdehyde. 4-Chlorocatechol + Oxygen <=> 5-Chloro-2-hydroxymuconic semialdehyde (R05406, EC 1.13.11.2). Catalysed by catechol 2,3-dioxygenase: I3J27_06450, I3J27_37890.
- Tetrachlorocatechol => Tetrachloro-cis,cis-muconate. Tetrachlorocatechol + Oxygen <=> Tetrachloro-cis,cis-muconate (R09134, EC 1.13.11.1). Catalysed by catechol 1,2-dioxygenase: I3J27_38375.
- 2,3,5-Trichloromaleylacetate => 2,4-Dichloro-3-oxoadipate. 2,3,5-Trichloromaleylacetate + 2 NADH + 2 H+ <=> 2,4-Dichloro-3-oxoadipate + 2 NAD+ + Hydrochloric acid (R09137, EC 1.3.1.32). Catalysed by maleylacetate reductase: I3J27_13040, I3J27_38015.
- 2,3,5-Trichloromaleylacetate => 2,4-Dichloro-3-oxoadipate. 2,3,5-Trichloromaleylacetate + 2 NADPH + 2 H+ <=> 2,4-Dichloro-3-oxoadipate + 2 NADP+ + Hydrochloric acid (R09138, EC 1.3.1.32). Catalysed by maleylacetate reductase: I3J27_13040, I3J27_38015.
